Isopentenyl diphosphate biosynthesis via DXP pathway in Ancylomarina subtilis

Class: Isoprenoid biosynthesis. Proteins placed by automatic annotation (unreviewed entries).

Sub-pathway: isopentenyl diphosphate from 1-deoxy-D-xylulose 5-phosphate
Step 1 of 6: 1-deoxy-D-xylulose-5-phosphate reductoisomerase (EC 1.1.1.267). Genes: dxr (EV201_2912, A0A4Q7V736)
  2-C-methyl-D-erythritol 4-phosphate + NADP(+) = 1-deoxy-D-xylulose 5-phosphate + NADPH + H(+) [RHEA:13717]
Step 2 of 6: 2-C-methyl-D-erythritol 4-phosphate cytidylyltransferase (EC 2.7.7.60). Genes: ispD (EV201_0749, A0A4Q7VJ80)
  2-C-methyl-D-erythritol 4-phosphate + CTP + H(+) = 4-CDP-2-C-methyl-D-erythritol + diphosphate [RHEA:13429]
Step 3 of 6: 4-(cytidine 5'-diphospho)-2-C-methyl-D-erythritol kinase (EC 2.7.1.148). Genes: ispE (EV201_2287, A0A4Q7V9H1)
  4-CDP-2-C-methyl-D-erythritol + ATP = 4-CDP-2-C-methyl-D-erythritol 2-phosphate + ADP + H(+) [RHEA:18437]
Step 4 of 6: 2-C-methyl-D-erythritol 2,4-cyclodiphosphate synthase (EC 4.6.1.12). Genes: ispF (EV201_2365, A0A4Q7VCZ4)
  4-CDP-2-C-methyl-D-erythritol 2-phosphate = 2-C-methyl-D-erythritol 2,4-cyclic diphosphate + CMP [RHEA:23864]
Step 5 of 6: (E)-4-hydroxy-3-methylbut-2-enyl-diphosphate synthase (flavodoxin) (EC 1.17.7.3). Genes: ispG (EV201_2832, A0A4Q7V6W7)
  (2E)-4-hydroxy-3-methylbut-2-enyl diphosphate + oxidized [flavodoxin] + H2O + 2 H(+) = 2-C-methyl-D-erythritol 2,4-cyclic diphosphate + reduced [flavodoxin] [RHEA:43604]
Step 6 of 6: 4-hydroxy-3-methylbut-2-enyl diphosphate reductase (EC 1.17.7.4). Genes: ispH (EV201_1801, A0A4Q7VLK0)
  isopentenyl diphosphate + 2 oxidized [2Fe-2S]-[ferredoxin] + H2O = (2E)-4-hydroxy-3-methylbut-2-enyl diphosphate + 2 reduced [2Fe-2S]-[ferredoxin] + 2 H(+) [RHEA:24488]
  dimethylallyl diphosphate + 2 oxidized [2Fe-2S]-[ferredoxin] + H2O = (2E)-4-hydroxy-3-methylbut-2-enyl diphosphate + 2 reduced [2Fe-2S]-[ferredoxin] + 2 H(+) [RHEA:24825]
